Organism: Streptomyces yokosukanensis. Proteins placed by automatic annotation (unreviewed entries).

Sub-pathway: L-tryptophan from chorismate
Step 1 of 5: anthranilate synthase (EC 4.1.3.27). Genes: trpE (AQI95_20520, A0A101P2R1)
  chorismate + L-glutamine = anthranilate + pyruvate + L-glutamate + H(+) [RHEA:21732]
Step 2 of 5: anthranilate phosphoribosyltransferase (EC 2.4.2.18). Genes: trpD (AQI95_19985, A0A124HFN3)
  N-(5-phospho-beta-D-ribosyl)anthranilate + diphosphate = 5-phospho-alpha-D-ribose 1-diphosphate + anthranilate [RHEA:11768]
Step 3 of 5: phosphoribosylanthranilate isomerase (EC 5.3.1.24); 1-(5-phosphoribosyl)-5-[(5-phosphoribosylamino)methylideneamino]imidazole-4-carboxamide isomerase (EC 5.3.1.16). Genes: priA (AQI95_20470, A0A101P2Q5)
  N-(5-phospho-beta-D-ribosyl)anthranilate = 1-(2-carboxyphenylamino)-1-deoxy-D-ribulose 5-phosphate [RHEA:21540]
  1-(5-phospho-beta-D-ribosyl)-5-[(5-phospho-beta-D-ribosylamino)methylideneamino]imidazole-4-carboxamide = 5-[(5-phospho-1-deoxy-D-ribulos-1-ylimino)methylamino]-1-(5-phospho-beta-D-ribosyl)imidazole-4-carboxamide [RHEA:15469]
Step 4 of 5: indole-3-glycerol-phosphate synthase (EC 4.1.1.48). Genes: trpC (AQI95_20540, A0A101P2Q3)
  1-(2-carboxyphenylamino)-1-deoxy-D-ribulose 5-phosphate + H(+) = (1S,2R)-1-C-(indol-3-yl)glycerol 3-phosphate + CO2 + H2O [RHEA:23476]
Step 5 of 5: tryptophan synthase (EC 4.2.1.20). Genes: trpB (AQI95_20545, A0A101P2R3), trpA (AQI95_20550, A0A101P2S1)
  (1S,2R)-1-C-(indol-3-yl)glycerol 3-phosphate + L-serine = D-glyceraldehyde 3-phosphate + L-tryptophan + H2O [RHEA:10532]

Pathway: L-tryptophan biosynthesis (amino-acid biosynthesis) in Streptomyces yokosukanensis.
